PanModelwithfullOG (Yeast-Species-GEMs, pan): Sesquiterpenoid and triterpenoid biosynthesis
Organism: Saccharomyces cerevisiae S288C
3 reactions and 4 genes.

1. squalene epoxidase (NAD), EC 1.14.14.17
   H+ + NADH + oxygen + squalene → (S)-2,3-epoxysqualene + H2O + NAD  (endoplasmic reticulum)
   Genes: ERG1 [YGR175C] or yHMPu5000034631_Martiniozyma_abiesophila@Seq_2415 or yHMPu5000035274_Wickerhamomyces_alni@Seq_5279

2. squalene epoxidase (NADP), EC 1.14.14.17
   H+ + NADPH + oxygen + squalene → (S)-2,3-epoxysqualene + H2O + NADP(+)  (endoplasmic reticulum)
   Genes: ERG1 [YGR175C] or yHMPu5000034631_Martiniozyma_abiesophila@Seq_2415 or yHMPu5000035274_Wickerhamomyces_alni@Seq_5279

3. squalene synthase, EC 2.5.1.21
   2 farnesyl diphosphate + H+ + NADPH → 2 diphosphate + NADP(+) + squalene  (cytoplasm)
   Genes: ERG9 [YHR190W]

Genes: ERG1, yHMPu5000034631_Martiniozyma_abiesophila@Seq_2415, yHMPu5000035274_Wickerhamomyces_alni@Seq_5279, ERG9